Cholesterol metabolism in Faecalibacterium prausnitzii A2 165
Subsystem of AGORA2 Faecalibacterium prausnitzii A2 165, a genome-scale metabolic model of Faecalibacterium prausnitzii A2 165, version 2.01. It holds 4 reactions and 2 genes.

1. Dimethylallyltranstransferase, EC 2.5.1.1
   Dimethylallyl diphosphate + Isopentenyl diphosphate -> Geranyl diphosphate + Diphosphate  (cytosol)
   Rhea 22411; KEGG R01658; MetaNetX MNXR97512

2. Geranyltranstransferase, EC 2.5.1.10
   Geranyl diphosphate + Isopentenyl diphosphate -> Farnesyl diphosphate + Diphosphate  (cytosol)
   Rhea 19364; KEGG R02003; MetaNetX MNXR99634

3. Farnesyltranstransferase, EC 2.5.1.29
   Farnesyl diphosphate + Isopentenyl diphosphate -> 2-trans,6-trans,10-trans-geranylgeranyl diphosphate(3-) + Diphosphate  (cytosol)
   Genes: g.1372.peg.211
   MetaNetX MNXR55435

4. Farnesyltranstransferase (Trans, Trans, Cis-Geranylgeranyl Diphosphate-Generating), EC 2.5.1.-
   Farnesyl diphosphate + Isopentenyl diphosphate -> Diphosphate + trans,trans,cis-Geranylgeranyl diphosphate  (cytosol)
   Genes: g.1372.peg.1859
   MetaNetX MNXR99666

Genes: g.1372.peg.211, g.1372.peg.1859